Pathway: Virion - Flavivirus and Alphavirus - Cynoglossus semilaevis (tongue sole)
KEGG pathway csem03264
Organism: Cynoglossus semilaevis (tongue sole) (Eukaryotes > Animals > Fishes > other Teleostei)
Genes are placed on KEGG's reference pathway by orthology. The organism may not use every step.
Class: Genetic Information Processing > Information processing in viruses

## Genes
- tyro3 (103382202): tyrosine-protein kinase receptor TYRO3 [K05116; EC 2.7.10.1]
- phb1 (103393133): prohibitin [K17080]
- 103385361: LOW QUALITY PROTEIN: matrix-remodeling-associated protein 8 [K24402]
- 103386156: matrix-remodeling-associated protein 8-like isoform X1 [K24402]
